Oxidative phosphorylation - Desulfuromonas versatilis
KEGG pathway dve00190
Organism: Desulfuromonas versatilis (Prokaryotes > Bacteria > Thermodesulfobacteriota > Desulfuromonas)
Genes are placed on KEGG's reference pathway by orthology. The organism may not use every step.
Class: Metabolism > Energy metabolism

[Reactions]
Succinate + Quinone => Fumarate + Hydroquinone. Quinone + Succinate <=> Hydroquinone + Fumarate (R02164, EC 1.3.5.1). Catalysed by succinate dehydrogenase flavoprotein subunit: frdA_1 (DESUT3_23020), frdA_2 (DESUT3_28820); succinate dehydrogenase iron-sulfur subunit: frdB_1 (DESUT3_23010), frdB_2 (DESUT3_28830); succinate dehydrogenase cytochrome b subunit: frdC_1 (DESUT3_23030), frdC_2 (DESUT3_28810).
Ubiquinone + NADH + H+ => Ubiquinol + NAD+. Ubiquinone + NADH + H+ + 4 H+ <=> Ubiquinol + NAD+ + 4 H+ (R11945, EC 7.1.1.2). Catalysed by NADH-quinone oxidoreductase subunit A: nuoA1 (DESUT3_39890), nuoA2 (DESUT3_04570), nuoA (DESUT3_27650); NADH-quinone oxidoreductase subunit B: nuoB (DESUT3_39880), DESUT3_27640; NADH-quinone oxidoreductase subunit C: nuoC (DESUT3_39870), DESUT3_27630; NADH-quinone oxidoreductase subunit D: nuoD_2 (DESUT3_39860), nuoD_1 (DESUT3_27620); NADH-quinone oxidoreductase subunit E: nuoE-1 (DESUT3_39850), nuoE-2 (DESUT3_04550), DESUT3_27610; NADH-quinone oxidoreductase subunit F: nuoF-1 (DESUT3_39840), nuoF-2 (DESUT3_04540), nuoF (DESUT3_27600); NADH-quinone oxidoreductase subunit G: nuoG-1 (DESUT3_39830), nuoG-2 (DESUT3_04530), nuoG (DESUT3_27590); NADH-quinone oxidoreductase subunit H: nuoH1 (DESUT3_39810), nuoH2 (DESUT3_04520), nuoH (DESUT3_27580); NADH-quinone oxidoreductase subunit I: nuoI1 (DESUT3_39800), nuoI2 (DESUT3_04510), nuoI (DESUT3_27570); NADH-quinone oxidoreductase subunit J: nuoJ-1 (DESUT3_39790), nuoJ-2 (DESUT3_04500), DESUT3_27560; NADH-quinone oxidoreductase subunit K: nuoK1 (DESUT3_39780), nuoK2 (DESUT3_04490), nuoK (DESUT3_27550); NADH-quinone oxidoreductase subunit L: nuoL-1 (DESUT3_39770), nuoL-2 (DESUT3_04480), nuoL (DESUT3_27540); NADH-quinone oxidoreductase subunit M: nuoM-1_2 (DESUT3_39760), nuoM-2 (DESUT3_04470), nuoM-1_1 (DESUT3_27530); NADH-quinone oxidoreductase subunit N: nuoN-1 (DESUT3_39750), nuoN-2 (DESUT3_04460), nuoN (DESUT3_27520); NADH-quinone oxidoreductase subunit B/C/D: nuoBCD (DESUT3_04560).

[Other genes on the map]
ndh (DESUT3_39720): NADH dehydrogenase [K03885; EC 1.6.5.9]
DESUT3_20120: NADH dehydrogenase [K03885; EC 1.6.5.9]
DESUT3_12130: cytochrome b [K00412]
DESUT3_31290: hypothetical protein [K02257; EC 2.5.1.141]
coxD (DESUT3_31270): cytochrome-c oxidase [K02277; EC 7.1.1.9]
coxC (DESUT3_31260): cytochrome oxidase subunit III [K02276; EC 7.1.1.9]
coxA (DESUT3_31250): cytochrome c oxidase subunit 1 [K02274; EC 7.1.1.9]
DESUT3_03580: hypothetical protein [K02275; EC 7.1.1.9]
DESUT3_31280: c-type cytochrome [K02275; EC 7.1.1.9]
DESUT3_04780: cytochrome c oxidase, cbb3-type subunit I [K00404; EC 7.1.1.9]
DESUT3_04790: hypothetical protein [K00405]
ccoP (DESUT3_04810): c-type cytochrome [K00406]
cydA (DESUT3_27220): cytochrome ubiquinol oxidase subunit I [K00425; EC 7.1.1.7]
cydB (DESUT3_27210): cytochrome d ubiquinol oxidase subunit II [K00426; EC 7.1.1.7]
atpA (DESUT3_00230): ATP synthase subunit alpha [K02111; EC 7.1.2.2, 7.2.2.1]
atpD_1 (DESUT3_00250): ATP synthase subunit beta [K02112; EC 7.1.2.2, 7.2.2.1]
atpG (DESUT3_00240): ATP synthase gamma chain [K02115]
atpH (DESUT3_00220): ATP synthase subunit delta [K02113]
atpC (DESUT3_00260): ATP synthase epsilon chain [K02114]
atpB (DESUT3_40010): ATP synthase subunit a [K02108]
atpF_1 (DESUT3_00200): ATP synthase subunit b [K02109]
atpF_2 (DESUT3_00210): ATP synthase subunit b [K02109]
atpE_2 (DESUT3_40020): ATP synthase subunit c [K02110]
DESUT3_17960: ATP synthase subunit A [K02117; EC 7.1.2.2, 7.2.2.1]
DESUT3_17950: V-type ATP synthase subunit B [K02118]
DESUT3_17980: hypothetical protein [K02119]
atpD_2 (DESUT3_17940): V-type ATP synthase subunit D [K02120]
atpE_1 (DESUT3_17990): V-type ATP synthase subunit E [K02121]
DESUT3_17970: hypothetical protein [K02122]
DESUT3_18010: V-type ATP synthase subunit I [K02123]
DESUT3_18000: F0F1 ATP synthase subunit C [K02124]
DESUT3_28040: manganese-dependent inorganic pyrophosphatase [K15986; EC 3.6.1.1]
ppk (DESUT3_38780): polyphosphate kinase [K00937; EC 2.7.4.1]

[Modules complete in this genome]
NADH:quinone oxidoreductase, prokaryotes (M00144)
Cytochrome c oxidase, prokaryotes (M00155)
F-type ATPase, prokaryotes and chloroplasts (M00157)
